Bacterial cellulose biosynthesis in Providencia stuartii

Class: Glycan metabolism. Proteins placed by automatic annotation (unreviewed entries).

Member: cellulose synthase (UDP-forming) (EC 2.4.1.12). Genes: A3Q29_02750 (A0A1S1HQH8)
  [(1->4)-beta-D-glucosyl](n) + UDP-alpha-D-glucose = [(1->4)-beta-D-glucosyl](n+1) + UDP + H(+) [RHEA:19929]
Other members. Genes: A3Q29_02760 (A0A1S1HTB4), A3Q29_02755 (A0A1S1HWD8)
